Organism: Mus musculus (translated from human by orthology)
Modification: phosphorylation
Evidence: text mining, prediction, high-throughput screens or automatic expansion of pathway diagrams; not curated as such by hand; the effect may be indirect

Proteins and sites reported downstream:
1. Gsk3b: Ser9 [Sparser; PMID 22179823]
2. Msh2: Tyr238 [Sparser; PMID 25978431]
3. Pkm: Tyr105 [Sparser; PMID 27148264]
4. Was: Tyr104 [Sparser; PMID 27694894]

Upstream protein: Npm1
Protein name: Nucleophosmin